MapMan bin: 8 > 4 > 1 > 1
Species: Solanum tuberosum
Database: MapMan bin assignment (Mercator4 v7, UniTato)
Identifier: 8.4.1.1
Parent bin: 8 > 4 > 1

Genes assigned to this bin (5):
Soltu.DM.03G019040 Soltu.DM.03G019070 Soltu.DM.03G019080 Soltu.DM.03G019110 Soltu.DM.04G037160
